Organism: Streptomyces griseus subsp. griseus NBRC 13350. Proteins placed by automatic annotation (unreviewed entries).

Sub-pathway: L-histidine from 5-phospho-alpha-D-ribose 1-diphosphate
Step 1 of 9: ATP phosphoribosyltransferase (EC 2.4.2.17). Genes: hisG (SGR_6095, B1W4A7)
  1-(5-phospho-beta-D-ribosyl)-ATP + diphosphate = 5-phospho-alpha-D-ribose 1-diphosphate + ATP [RHEA:18473]
Step 5 of 9: imidazole glycerol-phosphate synthase (EC 4.3.2.10); glutaminase (EC 3.5.1.2). Genes: hisH (SGR_5454, B1W0M3)
  5-[(5-phospho-1-deoxy-D-ribulos-1-ylimino)methylamino]-1-(5-phospho-beta-D-ribosyl)imidazole-4-carboxamide + L-glutamine = D-erythro-1-(imidazol-4-yl)glycerol 3-phosphate + 5-amino-1-(5-phospho-beta-D-ribosyl)imidazole-4-carboxamide + L-glutamate + H(+) [RHEA:24793]
  L-glutamine + H2O = L-glutamate + NH4(+) [RHEA:15889]
Step 7 of 9: histidinol-phosphate transaminase (EC 2.6.1.9). Genes: hisC (SGR_5451, B1W0M0)
  L-histidinol phosphate + 2-oxoglutarate = 3-(imidazol-4-yl)-2-oxopropyl phosphate + L-glutamate [RHEA:23744]
Step 8 of 9: histidinol-phosphatase (EC 3.1.3.15). Genes: SGR_2314 (B1W1B8)
  L-histidinol phosphate + H2O = L-histidinol + phosphate [RHEA:14465]
Step 9 of 9: histidinol dehydrogenase (EC 1.1.1.23). Genes: hisD (SGR_5450, B1W0L9)
  L-histidinol + 2 NAD(+) + H2O = L-histidine + 2 NADH + 3 H(+) [RHEA:20641]

Pathway: L-histidine biosynthesis (amino-acid biosynthesis) in Streptomyces griseus subsp. griseus NBRC 13350.
